Chromatin organisation > post-translational histone modification > histone acetylation > NuA4 histone acetyltransferase complex
Arabidopsis thaliana, MapMan bin assignment (PLAZA 5.0)

Identifier: 12.3.1.1
Parent bin: Chromatin organisation > post-translational histone modification > histone acetylation
Child terms with annotated genes: Chromatin organisation > post-translational histone modification > histone acetylation > NuA4 histone acetyltransferase complex > Piccolo module (7); Chromatin organisation > post-translational histone modification > histone acetylation > NuA4 histone acetyltransferase complex > assembly platform (4); Chromatin organisation > post-translational histone modification > histone acetylation > NuA4 histone acetyltransferase complex > TINTIN module (3); Chromatin organisation > post-translational histone modification > histone acetylation > NuA4 histone acetyltransferase complex > helicase component RVB (3); Chromatin organisation > post-translational histone modification > histone acetylation > NuA4 histone acetyltransferase complex > module shared with NuA4/SWR1 complexes (4)

Chromatin organisation > post-translational histone modification > histone acetylation > NuA4 histone acetyltransferase complex > Piccolo module (7):
AT1G16690, AT1G79020, AT4G14385, HAM1, HAM2, ING1, ING2

Chromatin organisation > post-translational histone modification > histone acetylation > NuA4 histone acetyltransferase complex > assembly platform (4):
AT2G17930, AT3G24870, AT3G24880, AT4G36080

Chromatin organisation > post-translational histone modification > histone acetylation > NuA4 histone acetyltransferase complex > TINTIN module (3):
- AT1G02740 (MRG family protein)
- AT1G26470 (chromatin modification-like protein)
- AT4G37280 (MRG family protein)

Chromatin organisation > post-translational histone modification > histone acetylation > NuA4 histone acetyltransferase complex > helicase component RVB (3):
AT3G49830, AT5G67630, RIN1

Chromatin organisation > post-translational histone modification > histone acetylation > NuA4 histone acetyltransferase complex > module shared with NuA4/SWR1 complexes (4):
ARP4, AT2G47210, GAS41, TAF14
